FAD biosynthesis in Ohtaekwangia koreensis

Class: Cofactor biosynthesis. Proteins placed by automatic annotation (unreviewed entries).

Sub-pathway: FAD from FMN
Step 1 of 1: FAD synthase (EC 2.7.7.2); riboflavin kinase (EC 2.7.1.26). Genes: SAMN05660236_1595 (A0A1T5JXT5)
  FMN + ATP + H(+) = FAD + diphosphate [RHEA:17237]
  riboflavin + ATP = FMN + ADP + H(+) [RHEA:14357]
